A KEGG organism pathway
Organism: Planococcus dechangensis (Prokaryotes > Bacteria > Bacilli > Planococcus)
The steps and any description are KEGG's general ones. This genome's genes are matched to them by orthology.

## Reactions
dTDP-glucose => dTDP-4-oxo-6-deoxy-D-glucose. dTDP-glucose <=> dTDP-4-oxo-6-deoxy-D-glucose + H2O (R06513, EC 4.2.1.46). Catalysed by dTDP-glucose 4,6-dehydratase: H1Q58_12460.
1D-myo-Inositol 3-phosphate => myo-Inositol. 1D-myo-Inositol 3-phosphate + H2O <=> myo-Inositol + Orthophosphate (R01187, EC 3.1.3.25). Catalysed by myo-inositol-1(or 4)-monophosphatase: H1Q58_10570.
D-Glucose => D-Glucose 6-phosphate. ATP + D-Glucose <=> ADP + D-Glucose 6-phosphate (R00299, EC 2.7.1.2). Catalysed by glucokinase: H1Q58_04465.

The pathway described above: Streptomycin biosynthesis - Planococcus dechangensis
KEGG pathway pdec00521
Class: Metabolism > Biosynthesis of other secondary metabolites
